RNA processing > organelle machinery > pre-mRNA splicing > mitochondrial RNA splicing > group-II intron splicing > splicing factor (mPTH)
Brassica napus, MapMan bin assignment (PLAZA 5.0)

Identifier: 16.11.4.2.1.9
Parent bin: RNA processing > organelle machinery > pre-mRNA splicing > mitochondrial RNA splicing > group-II intron splicing

Genes assigned to this bin (2):
- A01p25010
- C01p31240
